# Porphyrin metabolism - Staphylococcus schleiferi 2317-03
KEGG pathway sscz00860
Organism: Staphylococcus schleiferi 2317-03 (Prokaryotes > Bacteria > Bacilli > Staphylococcus)
Projected from a reference pathway through KEGG orthologs, so not all of it need apply to this organism.
Class: Metabolism > Metabolism of cofactors and vitamins

Porphyrins are a group of chemical compounds with the backbone ring structure consisting of four linked pyrrole units. Metal complexes of porphyrins, as well as those of corrinoids with the one-carbon shorter ring structure, play important biological roles. They include iron-containing heme, magnesium-containing chlorophyll, nickel-containing coenzyme F430 and cobalt-containing cobamide (such as vitamin B12 coenzyme) as shown in this map.

Heme biosynthesis, bacteria, glutamyl-tRNA => coproporphyrin III => heme (module M00926, complete in this genome)
Step 1: L-Glutamyl-tRNA(Glu) => (S)-4-Amino-5-oxopentanoate. L-Glutamyl-tRNA(Glu) + NADPH + H+ <=> (S)-4-Amino-5-oxopentanoate + tRNA(Glu) + NADP+ (R04109, EC 1.2.1.70). Catalysed by glutamyl-tRNA reductase: RN70_05645.
Step 2: (S)-4-Amino-5-oxopentanoate => 5-Aminolevulinate. 5-Aminolevulinate <=> (S)-4-Amino-5-oxopentanoate (R02272, EC 5.4.3.8). Catalysed by glutamate-1-semialdehyde 2,1-aminomutase: RN70_04620, RN70_05670.
Step 3: 5-Aminolevulinate => Porphobilinogen. 2 5-Aminolevulinate <=> Porphobilinogen + 2 H2O (R00036, EC 4.2.1.24). Catalysed by porphobilinogen synthase: RN70_05665.
Step 4: Porphobilinogen => Hydroxymethylbilane. 4 Porphobilinogen + H2O <=> Hydroxymethylbilane + 4 Ammonia (R00084, EC 2.5.1.61). Catalysed by hydroxymethylbilane synthase: RN70_05655.
Step 5: Hydroxymethylbilane => Uroporphyrinogen III. Hydroxymethylbilane <=> Uroporphyrinogen III + H2O (R03165, EC 4.2.1.75). Catalysed by uroporphyrinogen-III synthase: RN70_05660.
Step 6: Uroporphyrinogen III => Coproporphyrinogen III. Uroporphyrinogen III <=> Coproporphyrinogen III + 4 CO2 (R03197, EC 4.1.1.37). Catalysed by uroporphyrinogen decarboxylase: RN70_04945.
Step 7: Coproporphyrinogen III => Coproporphyrin III. Coproporphyrinogen III + 3 Oxygen <=> Coproporphyrin III + 3 Hydrogen peroxide (R04178, EC 1.3.3.15). Catalysed by protoporphyrinogen/coproporphyrinogen III oxidase: RN70_04955.
Step 8: Coproporphyrin III => Fe-coproporphyrin III. Fe-coproporphyrin III + 2 H+ <=> Coproporphyrin III + Fe2+ (R11329, EC 4.99.1.9). Catalysed by protoporphyrin/coproporphyrin ferrochelatase: RN70_04950.
Step 9: Fe-coproporphyrin III => Heme. Fe-coproporphyrin III + 2 Hydrogen peroxide <=> Heme + 2 CO2 + 4 H2O (R11522, EC 1.3.98.5). Catalysed by hydrogen peroxide-dependent heme synthase: RN70_11025.

Heme biosynthesis, plants and bacteria, glutamate => heme (module M00121, partly present)
Step 1: L-Glutamate => L-Glutamyl-tRNA(Glu). Reaction R05578. No gene is listed for this step.
Step 2: L-Glutamyl-tRNA(Glu) => (S)-4-Amino-5-oxopentanoate. Reaction R04109 (RN70_05645), as in step 1 of module M00926.
Step 3: (S)-4-Amino-5-oxopentanoate => 5-Aminolevulinate. Reaction R02272 (RN70_04620, RN70_05670), as in step 2 of module M00926.
Step 4: 5-Aminolevulinate => Porphobilinogen. Reaction R00036 (RN70_05665), as in step 3 of module M00926.
Step 5: Porphobilinogen => Hydroxymethylbilane. Reaction R00084 (RN70_05655), as in step 4 of module M00926.
Step 6: Hydroxymethylbilane => Uroporphyrinogen III. Reaction R03165 (RN70_05660), as in step 5 of module M00926.
Step 7: Uroporphyrinogen III => Coproporphyrinogen III. Reaction R03197 (RN70_04945), as in step 6 of module M00926.
Step 8: Coproporphyrinogen III => Protoporphyrinogen IX. Reaction R03220 or R06895. No gene is listed for this step.
Step 9: Protoporphyrinogen IX => Protoporphyrin. Protoporphyrinogen IX + 3 Oxygen <=> Protoporphyrin + 3 Hydrogen peroxide (R03222, EC 1.3.3.4). Catalysed by protoporphyrinogen/coproporphyrinogen III oxidase: RN70_04955.
Step 10: Protoporphyrin => Heme. Protoporphyrin + Fe2+ <=> Heme + 2 H+ (R00310, EC 4.98.1.1). Catalysed by protoporphyrin/coproporphyrin ferrochelatase: RN70_04950.

Siroheme biosynthesis, glutamyl-tRNA => siroheme (module M00846, partly present)
Step 1: L-Glutamyl-tRNA(Glu) => (S)-4-Amino-5-oxopentanoate. Reaction R04109 (RN70_05645), as in step 1 of module M00926.
Step 2: (S)-4-Amino-5-oxopentanoate => 5-Aminolevulinate. Reaction R02272 (RN70_04620, RN70_05670), as in step 2 of module M00926.
Step 3: 5-Aminolevulinate => Porphobilinogen. Reaction R00036 (RN70_05665), as in step 3 of module M00926.
Step 4: Porphobilinogen => Hydroxymethylbilane. Reaction R00084 (RN70_05655), as in step 4 of module M00926.
Step 5: Hydroxymethylbilane => Uroporphyrinogen III. Reaction R03165 (RN70_05660), as in step 5 of module M00926.
Step 6: Uroporphyrinogen III => Precorrin 2. 2 S-Adenosyl-L-methionine + Uroporphyrinogen III <=> 2 S-Adenosyl-L-homocysteine + Precorrin 2 (R03194, EC 2.1.1.107). Catalysed by uroporphyrin-III C-methyltransferase: RN70_02510.
Step 7: Precorrin 2 => Sirohydrochlorin. Precorrin 2 + NAD+ <=> Sirohydrochlorin + NADH + H+ (R03947, EC 1.3.1.76). Catalysed by precorrin-2 dehydrogenase: RN70_02495.
Step 8: Sirohydrochlorin => Siroheme. Reaction R02864. No gene is listed for this step.

Further reactions
- Sirohydrochlorin => Cobalt-sirohydrochlorin. Sirohydrochlorin + Cobalt ion <=> Cobalt-sirohydrochlorin + 2 H+ (R05807, EC 4.99.1.3). Catalysed by sirohydrochlorin cobaltochelatase: RN70_02490.
- Uroporphyrinogen I => Coproporphyrinogen I. Uroporphyrinogen I <=> Coproporphyrinogen I + 4 CO2 (R04972, EC 4.1.1.37). Catalysed by uroporphyrinogen decarboxylase: RN70_04945.
- Heme => Heme O. Heme + H2O + trans,trans-Farnesyl diphosphate <=> Heme O + Diphosphate (R07411, EC 2.5.1.141). Catalysed by heme o synthase: RN70_08625.
- Heme O => Heme A. Heme O + H2O + 2 Acceptor <=> Heme A + 2 Reduced acceptor (R07412, EC 1.17.99.9). Catalysed by heme a synthase: RN70_08630.
- Heme => 5-Oxo-delta-bilirubin + Fe2+. Heme + 5 Reduced acceptor + 4 Oxygen <=> 5-Oxo-delta-bilirubin + Fe2+ + Formaldehyde + 5 Acceptor + 4 H2O (R10468, EC 1.14.99.48). Catalysed by heme oxygenase (staphylobilin-producing): RN70_01955.

Modules complete in this genome
- Heme biosynthesis, bacteria, glutamyl-tRNA => coproporphyrin III => heme (M00926)
